Organism: Solanum lycopersicum
Source: MapMan bin assignment (MapMan store resource 539)

Assembly factor (1):
LOC101266303

MinD-interacting factor (1):
LOC101264041

Assembly factor (1):
- LOC101253186

Assembly factor (1):
- LOC101258779 (protein ACCUMULATION AND REPLICATION OF CHLOROPLASTS 3, chloroplastic)

Assembly regulator (1):
- LOC101259620

MapMan bin: Cell division > plastid division > spatial regulation
Identifier: 13.5.2
Parent bin: Cell division > plastid division
Child terms with annotated genes: Cell division > plastid division > spatial regulation > assembly factor (MinD) (1); Cell division > plastid division > spatial regulation > MinD-interacting factor (MCD1) (1); Cell division > plastid division > spatial regulation > assembly factor (MinE) (1); Cell division > plastid division > spatial regulation > assembly factor (ARC3) (1); Cell division > plastid division > spatial regulation > assembly regulator (PARC6) (1)
